fatty acid beta-oxidation II (peroxisome) in Streptomyces somaliensis
Subsystem of 78355.7 (emmamglass/ProbioticsAndWomensHealth), a genome-scale metabolic model of Streptomyces somaliensis. It holds 3 reactions and 11 genes.
The model file names no subsystems; reactions are grouped by the subsystem or pathway that their identifiers have in BiGG, VMH, KEGG or MetaCyc, so a group may be only a fragment of its pathway.
Gene identifiers with a prefix, such as ptb:DER53_04220, appear to be sequence matches in KEGG and can belong to other species.

- Hexanoyl-CoA + O2 -> (2E)-Hexenoyl-CoA + H2O2 in the cytosol. Acyl-Coa Oxidase (EC 1.3.3.6), encoded by ptb:DER53_04220 or ngv:CDO52_13495 or srn:A4G23_01821 or boz:DBV39_08730 or rpa:RPA1709 or sgd:ELQ87_31125 or roa:Pd630_LPD07174 or cdo:CDOO_09020 or sje:AAV35_002160 or rha:RHA1_ro10306 or aoe:Clos_0636.
- O2 + Myristoyl-CoA -> (2E)-Tetradecenoyl-CoA + H2O2 in the cytosol. Acyl-Coa Oxidase (EC 1.3.3.6), encoded by ngv:CDO52_13495 or srn:A4G23_01821 or boz:DBV39_08730 or rpa:RPA1709 or roa:Pd630_LPD07174 or cdo:CDOO_09020 or rha:RHA1_ro10306.
- O2 + Palmitoyl-CoA -> (2E)-Hexadecenoyl-CoA + H2O2 in the cytosol. Acyl-Coa Oxidase (EC 1.3.3.6), encoded by ngv:CDO52_13495 or srn:A4G23_01821 or boz:DBV39_08730 or rpa:RPA1709 or roa:Pd630_LPD07174 or cdo:CDOO_09020 or rha:RHA1_ro10306.

Genes: ptb:DER53_04220, ngv:CDO52_13495, srn:A4G23_01821, boz:DBV39_08730, rpa:RPA1709, sgd:ELQ87_31125, roa:Pd630_LPD07174, cdo:CDOO_09020, sje:AAV35_002160, rha:RHA1_ro10306, aoe:Clos_0636